Organism: Solibacillus isronensis B3W22. Proteins placed by automatic annotation (unreviewed entries).

Sub-pathway: 7,8-dihydroneopterin triphosphate from GTP
Step 1 of 1: GTP cyclohydrolase I (EC 3.5.4.16). Genes: folE (B857_01260, K1L5X8)
  GTP + H2O = 7,8-dihydroneopterin 3'-triphosphate + formate + H(+) [RHEA:17473]

Pathway: 7,8-dihydroneopterin triphosphate biosynthesis (cofactor biosynthesis) in Solibacillus isronensis B3W22.
